Organism: Mycolicibacterium sediminis. Proteins placed by automatic annotation (unreviewed entries).

Sub-pathway: alpha-ribazole from 5,6-dimethylbenzimidazole
Step 1 of 2: nicotinate-nucleotide--dimethylbenzimidazole phosphoribosyltransferase (EC 2.4.2.21). Genes: cobT (MSEDJ_46740, A0A7I7QW47)
  5,6-dimethylbenzimidazole + nicotinate beta-D-ribonucleotide = alpha-ribazole 5'-phosphate + nicotinate + H(+) [RHEA:11196]

Pathway: alpha-ribazole biosynthesis (nucleoside biosynthesis) in Mycolicibacterium sediminis.
